Mureine biosynthesis in Aneurinibacillus soli CB4

Genome GCF_002355375.1 (Bacilli); 11 of 11 orthologous groups present.

- MurA, UDP-N-acetylglucosamine enolpyruvyl transferase (COG0766; EC 2.5.1.7): CB4_RS02815 (WP_096463489.1, 422 aa), CB4_RS03060 (WP_096463530.1, 445 aa), CB4_RS08265 (WP_096464870.1, 417 aa)
  phosphoenolpyruvate + UDP-N-acetyl-alpha-D-glucosamine = UDP-N-acetyl-3-O-(1-carboxyvinyl)-alpha-D-glucosamine + phosphate
- MurB, UDP-N-acetylmuramate dehydrogenase (COG0812; 1.3.1.98): CB4_RS08260 (WP_096464868.1, 301 aa)
  UDP-N-acetyl-alpha-D-muramate + NADP(+) = UDP-N-acetyl-3-O-(1-carboxyvinyl)-alpha-D-glucosamine + NADPH + H(+)
- MurC, UDP-N-acetylmuramate-alanine ligase (COG0773; EC 6.3.2.8): CB4_RS05720 (WP_231956156.1, 472 aa)
  UDP-N-acetyl-alpha-D-muramate + L-alanine + ATP = UDP-N-acetyl-alpha-D-muramoyl-L-alanine + ADP + phosphate + H(+)
- MurD, UDP-N-acetylmuramoylalanine-D-glutamate ligase (COG0771; EC 6.3.2.9): CB4_RS08245 (WP_231956195.1, 473 aa)
  UDP-N-acetyl-alpha-D-muramoyl-L-alanine + D-glutamate + ATP = UDP-N-acetyl-alpha-D-muramoyl-L-alanyl-D-glutamate + ADP + phosphate + H(+)
- MurE, UDP-N-acetylmuramyl tripeptide synthase (COG0769; EC 6.3.2.13): CB4_RS08235 (WP_096464860.1, 493 aa)
  UDP-N-acetyl-alpha-D-muramoyl-L-alanyl-D-glutamate + meso-2,6-diaminopimelate + ATP = UDP-N-acetyl-alpha-D-muramoyl-L-alanyl-gamma-D-glutamyl-meso-2,6-diaminopimelate + ADP + phosphate + H(+)
- MurF, UDP-N-acetylmuramyl pentapeptide synthase (COG0770; EC 6.3.2.10): CB4_RS07055 (WP_096467664.1, 460 aa), CB4_RS10010 (WP_096465516.1, 467 aa), CB4_RS10060 (WP_231956216.1, 470 aa)
  UDP-N-acetyl-alpha-D-muramoyl-L-alanyl-gamma-D-glutamyl-L-lysine + D-alanyl-D-alanine + ATP = UDP-N-acetyl-alpha-D-muramoyl-L-alanyl-gamma-D-glutamyl-L-lysyl-D-alanyl-D-alanine + ADP + phosphate + H(+)
- Rfe, UDP-N-acetylmuramyl pentapeptide phosphotransferase/UDP-N-acetylglucosamine-1-phosphate transferase (COG0472; EC 2.7.8.13): CB4_RS03125 (WP_096467610.1, 354 aa), CB4_RS08240 (WP_096464862.1, 320 aa), CB4_RS16400 (WP_110546206.1, 298 aa)
  UDP-N-acetyl-alpha-D-muramoyl-L-alanyl-gamma-D-glutamyl-L-lysyl-D-alanyl-D-alanine + di-trans,octa-cis-undecaprenyl phosphate = Mur2Ac(oyl-L-Ala-gamma-D-Glu-L-Lys-D-Ala-D-Ala)-di-trans,octa-cis-undecaprenyl diphosphate + UMP
- MurG, UDP-N-acetylglucosamine:LPS N-acetylglucosamine transferase (COG0707; EC 2.4.1.227): CB4_RS06235 (WP_096464139.1, 377 aa), CB4_RS08255 (WP_096464866.1, 365 aa)
  Mur2Ac(oyl-L-Ala-gamma-D-Glu-L-Lys-D-Ala-D-Ala)-di-trans,octa-cis-undecaprenyl diphosphate + UDP-N-acetyl-alpha-D-glucosamine = beta-D-GlcNAc-(1->4)-Mur2Ac(oyl-L-Ala-gamma-D-Glu-L-Lys-D-Ala-D-Ala)-di-trans,octa-cis-undecaprenyl diphosphate + UDP + H(+)
- MurI, Glutamate racemase (COG0796; EC 5.1.1.3): CB4_RS05575 (WP_096463941.1, 270 aa)
  L-glutamate = D-glutamate
- DdlA, D-alanine-D-alanine ligase (COG1181; EC 6.3.2.4): CB4_RS07035 (WP_096464430.1, 358 aa)
  2 D-alanine + ATP = D-alanyl-D-alanine + ADP + phosphate + H(+)
- Alr, Alanine racemase (COG0787; EC 5.1.1.1): CB4_RS20540 (WP_096467536.1, 395 aa)
  L-alanine = D-alanine
